MapMan bin: Lipid metabolism > glycerolipid biosynthesis > phosphatidylcholine > phosphatidylcholine:diacylglycerol cholinephosphotransferase (PDCT)
Species: Digitaria exilis
Database: MapMan bin assignment (PLAZA 5.0)
Identifier: 5.2.5.7
Parent bin: Lipid metabolism > glycerolipid biosynthesis > phosphatidylcholine

Genes assigned to this bin (2):
- Dexi4A01G0016980
- Dexi4B01G0016740
